L-leucine degradation in Clupea harengus

Class: Amino-acid degradation. Proteins placed by automatic annotation (unreviewed entries).

Sub-pathway: (S)-3-hydroxy-3-methylglutaryl-CoA from 3-isovaleryl-CoA
Step 1 of 3: isovaleryl-CoA dehydrogenase (EC 1.3.8.4); short-chain acyl-CoA dehydrogenase (EC 1.3.8.1). Genes: ivd (A0A6P3VVI0)
  3-methylbutanoyl-CoA + oxidized [electron-transfer flavoprotein] + H(+) = 3-methylbut-2-enoyl-CoA + reduced [electron-transfer flavoprotein] [RHEA:12276]
  pentanoyl-CoA + oxidized [electron-transfer flavoprotein] + H(+) = (2E)-pentenoyl-CoA + reduced [electron-transfer flavoprotein] [RHEA:43456]
  butanoyl-CoA + oxidized [electron-transfer flavoprotein] + H(+) = (2E)-butenoyl-CoA + reduced [electron-transfer flavoprotein] [RHEA:24004]
  hexanoyl-CoA + oxidized [electron-transfer flavoprotein] + H(+) = (2E)-hexenoyl-CoA + reduced [electron-transfer flavoprotein] [RHEA:43464]
Step 2 of 3: methylcrotonoyl-CoA carboxylase (EC 6.4.1.4). Genes: si:ch211-198n5.11 (A0A6P3VNW3), mccc2 (A0A6P3W741)
  3-methylbut-2-enoyl-CoA + hydrogencarbonate + ATP = 3-methyl-(2E)-glutaconyl-CoA + ADP + phosphate + H(+) [RHEA:13589]
